DNA replication in Amylolactobacillus amylotrophicus DSM 20534

Class: Genetic information processing. Proteins placed by automatic annotation (unreviewed entries).

Member: ribonucleoside-diphosphate reductase (EC 1.17.4.1). Genes: FC62_GL001540 (A0A0R1GS70), FC62_GL001539 (A0A0R1GSG8)
  a 2'-deoxyribonucleoside 5'-diphosphate + [thioredoxin]-disulfide + H2O = a ribonucleoside 5'-diphosphate + [thioredoxin]-dithiol [RHEA:23252]
